Organism: Cardamine hirsuta
Source: MapMan bin assignment (PLAZA 5.0)

Subunit alpha (2):
CARHR190290, CARHR204830

Subunit beta (1):
CARHR110970

MapMan bin: Cellular respiration > tricarboxylic acid cycle > succinyl-CoA ligase heterodimer
Identifier: 2.3.5
Parent bin: Cellular respiration > tricarboxylic acid cycle
Child terms with annotated genes: Cellular respiration > tricarboxylic acid cycle > succinyl-CoA ligase heterodimer > subunit alpha (2); Cellular respiration > tricarboxylic acid cycle > succinyl-CoA ligase heterodimer > subunit beta (1)
